DNA damage response > homologous recombination repair (HR) > Smc5-Smc6 complex > NSE2-SMC5-SMC6 subcomplex
Zostera marina, MapMan bin assignment (PLAZA 5.0)

Identifier: 14.3.6.1
Parent bin: DNA damage response > homologous recombination repair (HR) > Smc5-Smc6 complex
Child terms with annotated genes: DNA damage response > homologous recombination repair (HR) > Smc5-Smc6 complex > NSE2-SMC5-SMC6 subcomplex > component SMC5 (1); DNA damage response > homologous recombination repair (HR) > Smc5-Smc6 complex > NSE2-SMC5-SMC6 subcomplex > component SMC6 (2); DNA damage response > homologous recombination repair (HR) > Smc5-Smc6 complex > NSE2-SMC5-SMC6 subcomplex > SUMO-ligase component HYP2/NSE2 (1)

DNA damage response > homologous recombination repair (HR) > Smc5-Smc6 complex > NSE2-SMC5-SMC6 subcomplex > component SMC5 (1):
Zosma01g42430

DNA damage response > homologous recombination repair (HR) > Smc5-Smc6 complex > NSE2-SMC5-SMC6 subcomplex > component SMC6 (2):
Zosma02g15420 Zosma02g15410

DNA damage response > homologous recombination repair (HR) > Smc5-Smc6 complex > NSE2-SMC5-SMC6 subcomplex > SUMO-ligase component HYP2/NSE2 (1):
- Zosma01g02160
